MapMan bin: Photosynthesis > calvin cycle > ribulose-1,5-bisphosphat carboxylase/oxygenase (RuBisCo) activity > RuBisCo assembly
Species: Sequoiadendron giganteum
Database: MapMan bin assignment (PLAZA 5.0)
Identifier: 1.2.1.2
Parent bin: Photosynthesis > calvin cycle > ribulose-1,5-bisphosphat carboxylase/oxygenase (RuBisCo) activity
Child terms with annotated genes: Photosynthesis > calvin cycle > ribulose-1,5-bisphosphat carboxylase/oxygenase (RuBisCo) activity > RuBisCo assembly > CPN60 chaperonin heterodimer (2); Photosynthesis > calvin cycle > ribulose-1,5-bisphosphat carboxylase/oxygenase (RuBisCo) activity > RuBisCo assembly > auxiliary co-chaperone (CPN20) (2); Photosynthesis > calvin cycle > ribulose-1,5-bisphosphat carboxylase/oxygenase (RuBisCo) activity > RuBisCo assembly > auxiliary co-chaperone (CPN10) (1); Photosynthesis > calvin cycle > ribulose-1,5-bisphosphat carboxylase/oxygenase (RuBisCo) activity > RuBisCo assembly > assembly factor (RbcX) (1); Photosynthesis > calvin cycle > ribulose-1,5-bisphosphat carboxylase/oxygenase (RuBisCo) activity > RuBisCo assembly > assembly factor (RAF1) (1); Photosynthesis > calvin cycle > ribulose-1,5-bisphosphat carboxylase/oxygenase (RuBisCo) activity > RuBisCo assembly > assembly factor (RAF2) (1); Photosynthesis > calvin cycle > ribulose-1,5-bisphosphat carboxylase/oxygenase (RuBisCo) activity > RuBisCo assembly > assembly factor (BSD2) (1)

Photosynthesis > calvin cycle > ribulose-1,5-bisphosphat carboxylase/oxygenase (RuBisCo) activity > RuBisCo assembly > CPN60 chaperonin heterodimer (2):
SEGI_01305, SEGI_25698

Photosynthesis > calvin cycle > ribulose-1,5-bisphosphat carboxylase/oxygenase (RuBisCo) activity > RuBisCo assembly > auxiliary co-chaperone (CPN20) (2):
SEGI_38857, SEGI_05038

Photosynthesis > calvin cycle > ribulose-1,5-bisphosphat carboxylase/oxygenase (RuBisCo) activity > RuBisCo assembly > auxiliary co-chaperone (CPN10) (1):
SEGI_24977

Photosynthesis > calvin cycle > ribulose-1,5-bisphosphat carboxylase/oxygenase (RuBisCo) activity > RuBisCo assembly > assembly factor (RbcX) (1):
SEGI_02367

Photosynthesis > calvin cycle > ribulose-1,5-bisphosphat carboxylase/oxygenase (RuBisCo) activity > RuBisCo assembly > assembly factor (RAF1) (1):
SEGI_10874

Photosynthesis > calvin cycle > ribulose-1,5-bisphosphat carboxylase/oxygenase (RuBisCo) activity > RuBisCo assembly > assembly factor (RAF2) (1):
SEGI_30151

Photosynthesis > calvin cycle > ribulose-1,5-bisphosphat carboxylase/oxygenase (RuBisCo) activity > RuBisCo assembly > assembly factor (BSD2) (1):
SEGI_36836
